Target: TMEM67
Organism: Homo sapiens
Evidence: text mining, prediction, high-throughput screens or automatic expansion of pathway diagrams; not curated as such by hand
Identifier: Q5HYA8
Protein name: Meckelin

Text-mined or predicted regulation:
- Transcription factors without a cited paper, each regulates transcription of TMEM67: CTCF, E2F1, ESR1, ETS1, FOS, FOXA1, GATA3, HNF4A, MITF, STAT1, TFAP2C, TP53 [PAZAR, DoRothEA confidence D]; FOXJ2 [ReMap, DoRothEA confidence D]